Organism: Effusibacillus dendaii skT53, genome GCF_015097055.1 (Bacilli); 9 of 16 orthologous groups of one pathway present.

- RpoA, DNA-directed RNA polymerase, alpha subunit/40 kD subunit (COG0202): skT53_RS11805 (WP_200757145.1, 314 aa)
- RpoB, DNA-directed RNA polymerase, beta subunit/140 kD subunit (COG0085): skT53_RS11990 (WP_200757242.1, 1177 aa)
- RpoC, DNA-directed RNA polymerase, beta' subunit/160 kD subunit (COG0086): skT53_RS11985 (WP_200757240.1, 1213 aa)
- RpoD, DNA-directed RNA polymerase, sigma subunit (sigma70/sigma32) (COG0568): skT53_RS06110 (WP_200760231.1, 384 aa)
- RpoE, DNA-directed RNA polymerase specialized sigma subunit, sigma24 family (COG1595): skT53_RS02080 (WP_200759553.1, 209 aa), skT53_RS04220 (WP_200759921.1, 197 aa), skT53_RS07925 (WP_200760556.1, 49 aa), skT53_RS09155 (WP_200760754.1, 154 aa), skT53_RS11310 (WP_200756966.1, 171 aa), skT53_RS12035 (WP_200757260.1, 218 aa), skT53_RS12320 (WP_200757369.1, 215 aa)
- RpoE, DNA-directed RNA polymerase, delta subunit (COG3343): skT53_RS01635 (WP_226375305.1, 258 aa), skT53_RS13515 (WP_200757865.1, 174 aa)
- RpoN, DNA-directed RNA polymerase specialized sigma subunit, sigma54 homolog (COG1508): skT53_RS09955 (WP_200756473.1, 443 aa)
- RpoZ, DNA-directed RNA polymerase, subunit K/omega (COG1758): skT53_RS00520 (WP_200759282.1, 68 aa)
- FliA, DNA-directed RNA polymerase specialized sigma subunit (COG1191): skT53_RS01345 (WP_200759428.1, 234 aa), skT53_RS15925 (WP_200758783.1, 247 aa)
Not found in this genome: RpoEps (COG5503), RpoF (COG1460), RPB5 (COG2012), RPB7 (COG1095), RPB9 (COG1594), RPB11 (COG1761), RPC10 (COG1996)

Pathway or system: RNA polymerase.
